One subsystem of AGORA2 Prevotella dentalis DSM 3688, a genome-scale metabolic model of Prevotella dentalis DSM 3688, version 2.01: 12 reactions and 10 genes.
Reactions are grouped by the subsystem they have in other AGORA2 strains.

- ATP + NAD+ => ADP + H+ + NADP+ in the cytoplasm. NAD Kinase (EC 2.7.1.23), encoded by HMPREF9136_RS04645. Rhea 18632; KEGG R00104; MetaNetX MNXR101882.
- dTTP + NAD+ => dTDP + H+ + NADP+ in the cytoplasm. NAD kinase (dTTP) (EC 2.7.1.23), encoded by HMPREF9136_RS04645. MetaNetX MNXR94325.
- phosphate + N-Ribosylnicotinamide <=> H+ + Nicotinamide + alpha-D-Ribose 1-phosphate in the cytoplasm. Purine-Nucleoside Phosphorylase (EC 2.4.2.-, 2.4.2.1), encoded by HMPREF9136_RS10045 or HMPREF9136_RS08425. KEGG R02294; MetaNetX MNXR103048.
- H2O + Nicotinamide => Nicotinate + Ammonium in the cytoplasm. nicotinamidase (EC 3.5.1.19), encoded by HMPREF9136_RS08395. MetaNetX MNXR83458.
- H+ + Nicotinate + 5-Phospho-alpha-D-ribose 1-diphosphate => Nicotinate D-ribonucleotide + Diphosphate in the cytoplasm. NAPRTase (EC 2.4.2.11), encoded by HMPREF9136_RS06590. MetaNetX MNXR101910.
- ATP + H+ + Nicotinate D-ribonucleotide => Deamino-NAD+ + Diphosphate in the cytoplasm. Nicotinate-Nucleotide Adenylyltransferase (EC 2.7.7.1, 2.7.7.18), encoded by HMPREF9136_RS04865. Rhea 22863; KEGG R03005; MetaNetX MNXR101978.
- ATP + Deamino-NAD+ + Ammonium => AMP + H+ + NAD+ + Diphosphate in the cytoplasm. NAD synthase (nh3) (EC 6.3.1.5, 6.3.5.1), encoded by HMPREF9136_RS11580. Rhea 21191; KEGG R00189; MetaNetX MNXR101897.
- ATP + Deamino-NAD+ + L-glutamine + H2O => AMP + L-glutamate + H+ + NAD+ + Diphosphate in the cytoplasm. NAD Synthase (Glutamine-Hydrolysing) (EC 6.3.5.1), encoded by HMPREF9136_RS11580. Rhea 24387; KEGG R00257; MetaNetX MNXR97678.
- 5,6-Dimethylbenzimidazole + Nicotinate D-ribonucleotide => N1-(5-Phospho-alpha-D-ribosyl)-5,6-dimethylbenzimidazole + H+ + Nicotinate in the cytoplasm. Nicotinate-nucleotide dimethylbenzimidazole phosphoribosyltransferase (EC 2.4.2.21), no gene assigned. MetaNetX MNXR3837.
- H+ + Nicotinate + alpha-D-Ribose 1-phosphate <=> Nicotinate D-ribonucleoside + phosphate in the cytoplasm. nucleotide phosphatase (EC 2.4.2.1), encoded by HMPREF9136_RS08425 or HMPREF9136_RS10045. MetaNetX MNXR3856.
- ATP + Nicotinate D-ribonucleoside => ADP + H+ + Nicotinate D-ribonucleotide in the cytoplasm. Nicotinate D-Ribonucleoside Kinase (EC 2.7.1.173), no gene assigned. Rhea 25571; KEGG R03347; MetaNetX MNXR101960.
- H2O + Nicotinate D-ribonucleotide => Nicotinate D-ribonucleoside + phosphate in the cytoplasm. Nicotinate D-Ribonucleotide Phosphohydrolase (EC 3.1.3.-, 3.1.3.5), encoded by HMPREF9136_RS02265 or HMPREF9136_RS02260 or HMPREF9136_RS00835. Rhea 30938; KEGG R03346; MetaNetX MNXR102027.

Subsystem: NAD metabolism